Organism: Pseudoalteromonas phenolica. Proteins placed by automatic annotation (unreviewed entries).

Member: tRNA (guanine(46)-N(7))-methyltransferase (EC 2.1.1.33). Genes: trmB (PP2015_2753, A0A0S2K530)
  guanosine(46) in tRNA + S-adenosyl-L-methionine = N(7)-methylguanosine(46) in tRNA + S-adenosyl-L-homocysteine [RHEA:42708]

Pathway: N(7)-methylguanine-tRNA biosynthesis (trna modification) in Pseudoalteromonas phenolica.
